One subsystem of AGORA2 Lachnospiraceae nov ERR2230114, a genome-scale metabolic model of Lachnospiraceae nov ERR2230114, version 2.01: 4 reactions and 3 genes.
Reactions are grouped by the subsystem they have in other AGORA2 strains.

reaction | equation | compartment | EC | gene rule | PMID
Dimethylallyltranstransferase | Dimethylallyl diphosphate + Isopentenyl diphosphate -> Geranyl diphosphate + Diphosphate | cytoplasm | 2.5.1.1 | ERR2230114.contigs.RAST.CDS.1784 and unknown genes | -
Geranyltranstransferase | Geranyl diphosphate + Isopentenyl diphosphate -> Farnesyl diphosphate + Diphosphate | cytoplasm | 2.5.1.10 | ERR2230114.contigs.RAST.CDS.1784 and unknown genes | -
Farnesyltranstransferase | Farnesyl diphosphate + Isopentenyl diphosphate -> 2-trans,6-trans,10-trans-geranylgeranyl diphosphate(3-) + Diphosphate | cytoplasm | 2.5.1.29 | ERR2230114.contigs.RAST.CDS.1615 | -
Farnesyltranstransferase (Trans, Trans, Cis-Geranylgeranyl Diphosphate-Generating) | Farnesyl diphosphate + Isopentenyl diphosphate -> Diphosphate + trans,trans,cis-Geranylgeranyl diphosphate | cytoplasm | 2.5.1.- | ERR2230114.contigs.RAST.CDS.471 | -

Subsystem: Cholesterol metabolism